Organism: Arabidopsis thaliana
Source: PlantRegMap

Targets with a motif in open or footprinted chromatin (1315):
AT4G30760, AT3G60960, AT4G14820, AT4G14360, AT4G36140, AT5G45790, AT5G42770, AT1G71420, AT4G01023, FIP2, AT5G41270, DEAR2, CPSF73-II, FBA4, EMB1789, AT3G14920, scpl50, AT3G48020, AT3G03150, AT5G63480, RPS15AD, AT1G02190, AT1G44780, AT3G51270, AT1G75810,
HO4, OTP43, AT3G27865, AGL30, AT5G24340, AT2G35220, AT1G43900, AT3G09580, AT1G01890, AT1G32120, AT5G08660, AT2G23118, PTP1, AT3G02420, AT1G28940, NTRC, AT5G16235, AT1G23970, AT3G54000, PHR1, AT5G04050, AT4G27870, AT1G72570, PRT1, ELC,
XT2, AT3G18230, AT3G05250, AT2G44660, EXL4, MSR1, PRORP2, MYB77, AT5G14850, TUA2, AT1G08410, CRK3, LOH1, AT2G44420, AT5G10910, AT1G15290, AT3G26730, FER3, KEA4, AT3G24506, EMB3108, SHOT1, AT1G33250, AT4G16380, AT5G06120,
TAFII21, PHF1, WRKY15, AT1G08710, AT5G14011, AT3G50350, AT4G01400, PLC2, AT5G63380, RIPK, AT1G72130, AT4G32960, AT1G74390, AT1G73970, XXT4, AT4G35530, AT1G53785, SAR1, AT1G78840, AT4G24440, EXO70F1, AT1G73550, AT5G66240, AT1G70581, RBP45A,
AT2G31981, RUS2, AT4G18590, AT3G02650, AT5G35753, PEX4, SDH2-3, AT3G57440, AT5G03350, AT5G16420, HIS1-3, TIM13, SDN2, AT5G11430, AT5G04810, AT5G40460, LBD11, AT2G19630, AT1G73750, ECR1, sks5, AT5G28262, AT4G33945, AT1G62970, MSH3,
AT1G16210, AT5G01910, RMA3, FPA, AT5G62950, AT5G05965, AT2G35040, AtSPO22, AT3G06150, GLY2, AT1G54680, AT5G25752, BAM7, CXE13, AT5G40500, AT2G46230, RPS28, CYP707A3, MIR823, AT4G28020, AT3G12835, EDA6, GolS2, AT1G34360, NodGS,
GLYI7, EIF3E, MEF19, CFM2, AT1G24350, AT1G50000, SOS4, AT5G49680, AT2G36570, AT3G07565, PHS1, EDA41, COB, FZL, AT3G02200, AT1G78070, Y14, CIPK4, AT3G06520, AT4G14840, AT2G44500, AT1G26160, VDAC2, AT1G77940, ALB3,
AT3G16990, SPL2, A/N-InvB, AT2G21690, AT4G27720, PUM5, RHB1A, AT1G64618, AT1G48580, WRKY25, AT4G15955, AT3G49100, AT3G13500, AT4G09012, AT5G08110, AT5G64430, RIN1, AT3G04600, ASG4, AT2G43235, AT1G78990, AT5G04885, PP2-A15, AT2G48121, PSAH-1,
AT2G32320, AT5G54860, AT2G43690, AT1G30800, AT5G40510, AT2G20250, AT3G49796, AT1G27090, AT4G23330, AT3G11450, AT1G32610, AT2G42240, AT5G48200, AT4G33355, APX6, EC1.4, AT5G38212, ATPD, AT3G49560, AT3G10680, AT5G55580, AT3G61010, AT5G09800, AT3G61160, AT4G00895,
WRKY36, AT4G10950, AT1G57720, AT1G07990, AT3G42630, AT2G43140, AT5G01200, TOC1, AT1G01970, CIPK7, AT1G56080, AT3G63380, AT2G31140, AT1G67328, bHLH11, AT4G14805, AT1G15165, AT2G33140, AT3G58660, ACO1, EMB2762, AT1G09280, AT3G01790, FLA10, BBX32,
AT1G12020, AT1G79075, AT1G05350, AT3G60920, AT5G38810, RS31a, AT1G11630, CRF1, CLUB, AT4G02200, AT4G38810, AT5G53070, AT1G55152, AT4G21580, AT3G29305, ABO5, AT5G06980, AT3G51180, AT3G58110, AT2G03130, AAE13, AT2G20784, AT5G52180, DRT102, AT1G67792,
AT2G40020, GLYI8, AT4G38050, AT5G53440, AT3G26920, AT1G53780, AT3G52860, AT5G25440, AT4G37090, TEX1, AT2G32315, CNX3, TRM8, APY1, AT1G22320, HMGB2, AT5G25754, AT4G17085, UCNL, AT2G03320, AT5G51740, PDCB5, AFR, ITPK1, IAA13,
AT4G30750, UGP2, UCH1, AT1G21000, AT5G02815, NDB2, ICME-LIKE2, SD3, AT3G24570, AT2G11890, AT1G29965, AT1G28540, AT1G73230, mtHsc70-1, NAC019, AT3G45770, AT3G45400, SK21, AT2G39975, AT4G05460, AT2G44735, ALMT9, AT4G02820, SIP2, AT3G44010,
AT3G06470, AT4G26480, PIL1, FRS5, AT3G14120, WPP1, AT3G05220, AT2G42230, AT3G48490, AT3G02080, AT3G25700, AT2G02440, DRIP2, AT3G24200, AT1G76954, AT1G08950, FBS4, AT5G65615, AT4G00030, AT2G36053, GSL8, AT3G25430, AT4G30990, AT3G60910, INO80,
AT1G56130, CYP97A3, PSB28, AT3G18310, AT1G33415, AT1G48230, AT3G11100, ENODL16, AT5G38220, LSF1, AT1G69070, AT5G05330, AT1G48950, AT4G15520, MAML-4, AT3G25716, UBQ10, AT5G44090, TAF15, AT4G26230, AT1G31870, AT3G04350, AT1G55265, AT3G09630, RCY1,
AT1G72090, GATA1, AT5G42110, AT1G25420, AT5G13340, AT4G09649, AT4G00305, AT1G05840, ECT3, AT4G25550, PP2-A1, AT1G31835, AT3G44370, NHX6, HSFA3, ADR1-L2, EYE, AT3G19630, AT1G79070, AT1G61770, AT3G05760, AT4G19150, SDH4, AT-IE, AT1G34300,
MEE50, AT4G25390, AT1G02740, AT2G21700, AT1G03610, CSD3, UKL3, AT3G62620, AT3G13910, ATGRIP, MYBR1, AT2G43120, AT3G26115, AGP17, AT2G35830, SECE1, ELF4, UBQ14, AT4G35295, AT4G38225, AT2G31725, ARP6, AP1, AT5G62840, AT1G04945,
AT1G22860, emb1513, AT5G59020, AT5G62890, AT1G21200, AT3G26580, AT2G01480, AT5G03890, ACT11, AT5G06330, EDA12, RAD23A, ty2, AT3G01570, ATS1, EIP9, PIA1, CSP3, AT1G01920, STV1, AT3G26147, NAGS1, NIC2, AT1G53325, AT1G06200,
AT4G10800, AT4G33467, AT2G21300, AT1G20691, PFK2, AT1G68568, XRN2, emb2742, AT5G27730, AT3G51265, IRX14, AT1G29760, AT3G17626, GLP5, NAP7, AT4G27660, AT4G24380, AT5G44230, AT4G28005, AT1G07160, AT3G62120, AT5G19151, AT1G32690, AT3G15670, CYP71B34,
AT4G04925, AT1G27400, AT1G14990, AT2G44195, AT5G56140, AT5G49040, AT3G02190, PP2-B1, AT2G26100, ASHR2, AKR2, AT1G11125, AT5G38650, AT4G34910, AT1G21350, NAGK, HEN2, AT5G09540, AT3G26950, AT3G09730, AT5G50230, AT3G10030, SULA, AT5G18800, AT4G14270,
AT5G40400, AT1G35830, AT1G16270, AT2G01060, AT3G59068, AT1G01448, AT3G13740, AT1G51310, BPC3, AT5G28040, AT5G50360, FRI, AT2G37362, AT5G22690, AT2G40460, AT1G71370, NAC3, LPPbeta, AT2G36920, AT1G61690, AT5G67490, CKS, AT5G57290, AT5G04047, AT2G41178,
SPHK2, AT4G26120, AT1G57850, BTF3, AT3G24840, AT5G64710, LCV1, AT1G48640, RANGAP1, AT1G32920, AT5G58020, AT3G17620, AT4G16900, KMS2, AT1G10320, NIMIN-2, PSL4, EXO70D1, PAB4, AT3G56120, AT2G30530, AT1G73860, AT2G29679, AT3G03610, AT1G72530,
AT2G22530, OCT3, SOX, AT1G01910, CYCP1;1, AT1G11230, AT5G26731, ATL43, AT5G15870, AT1G65950, HSL1, PME44, STN8, AT1G17330, AT2G40010, PEX13, AT3G09410, AT3G52960, AT4G27740, TAF15b, AT2G26470, BAG6, AT1G06840, AT5G54240, DRM2,
NFXL2, AT2G39805, AT4G15030, AT1G06210, AT5G03100, AT4G17760, PK1, AT5G41265, AT3G15260, AT2G30362, AT3G03100, AT1G72030, AT1G14780, AT4G25680, LHCB4.2, AT3G61550, COS1, Lhca6, ARFC1, HIT1, AT3G62950, NSN1, AT4G25719, XDH2, CDC48C,
AT1G50190, EDA9, AT1G16650, AT1G08400, AT5G58450, AT2G20723, AT5G40970, LOG1, PRA1.F4, AT1G29680, AT1G72100, SRF6, AT1G72190, AT1G09190, AT1G22882, AT1G43860, ATSUV3, PPR40, AT3G25210, FER, AT1G51580, AT1G76728, AT1G73875, SOS5, BARD1,
GLCAK, AT3G24580, AT2G37310, NF-YC4, AT3G19970, AT5G05550, EMB1923, AT5G62580, AMK2, AT2G44040, SETH3, ALMT6, CPK1, FRL1, AT5G50136, PIMT2, AT1G76590, AT2G25520, AT1G73710, MEE12, AT1G01930, CAND1, IAA12, AT5G62900, CRK24,
AT3G23660, AT1G67300, cPT4, GRP23, AT1G10330, AT5G24879, NUC, AT4G36245, ATX1, AT4G33700, UBQ3, ATMRK1, AT2G48100, AT4G27050, AT5G46430, AT3G50651, OLEO1, AT1G68770, AT2G23390, AT1G44770, IMD2, AT5G52530, AT1G54260, U6acat, AT3G61540,
NSP1, OPT4, AT1G59885, AT5G18661, AT2G34970, HSP93-III, CPNIFS, AT3G04732, CKA3, EIF2 BETA, ASA1, AMT1;1, KAT5, AT5G59945, AT1G62421, AT1G49170, PSAH2, AT3G01820, EMB93, AT1G32620, AT5G47030, RIBA3, PEX11E, RPI2, AT1G62422,
AT2G23321, AT1G31730, AT4G14920, PCB2, AT3G13223, CYP86A4, SLO1, AT1G05720, AT5G24450, AT3G44190, AT3G13275, AT2G35050, AT1G78280, MIR777, ADNT1, AT1G06515, AT5G25070, AT1G70590, AT2G25800, AUG2, CBL3, COPT4, AT2G36854, RP1, AT1G48460,
AT1G68080, AT1G55535, AT1G72810, AT1G71730, AT5G19025, AT5G44450, AT5G14030, AT1G15250, RLP16, TIP2;2, AT3G10610, ENO1, AT1G34110, AT2G37320, AT3G01060, ENODL7, cpHsc70-1, AT3G10750, AT1G05860, AT2G42450, AT3G50790, AT1G26660, AT4G38670, ASG3, AT5G10540,
SERAT1;1, AT1G44960, AT1G74370, AT2G42720, AT5G56530, AT2G01300, CML37, AT3G61105, AT1G54820, HVA22H, AT5G18790, AT5G11230, AT5G19900, AT4G13720, POM1, LPA1, AT2G42320, EXO70D2, AT4G38052, AT4G28010, AT3G04890, AT5G51110, AT4G01590, FTRA2, AT3G25660,
AT3G24860, AHP5, AT3G09890, LRB1, AGC1.5, AT4G20030, FLA2, RAD54, AT1G47340, AT2G43930, AT3G63052, NUDX25, RIN13, AT3G63510, MIR158a, AT1G26470, AT5G20740, AT2G05590, AT1G56085, TIM23-1, AT5G48835, cpHsc70-2, NHL8, AT5G60610, CLPC1,
RBL2, AT1G11640, MORF6, AT4G16915, AT1G78880, AT3G28720, AT3G07760, AT3G58610, AT4G15730, FC2, ATRPAC42, p24beta2, CPB, RLK, UBC32, AT5G61412, AT5G65207, AT1G32530, AT5G64572, GTG1, AT3G45740, UNE2, ABCG32, AT2G21290, AT1G27420,
UGT85A4, AT1G73885, AT4G24370, TPR3, AT5G66860, DHDPS1, HCEF1, AT5G58410, AT3G52765, CPD, AT2G19582, AT1G28760, AT1G06630, AT3G19740, GIP1, XXT5, AT1G43245, AT5G25757, AT3G11800, AT3G50140, AT1G72020, AT2G32560, AT3G02760, NHX3, AT3G07790,
G6PD5, AT4G13500, AT4G39345, AT5G24990, AT2G23950, AT1G01940, AT1G02180, CINV1, AT5G17847, Tic20-I, AT3G47560, AT1G33490, NRAMP2, HAM2, SDHAF2, AT3G22180, 2-Cys Prx B, AT2G44730, HTA6, AT4G40050, ELP2, AT3G59640, TERT, AT1G21680, AT5G16860,
AT3G01572, AT3G55160, AT1G56180, AT4G28362, AT5G64400, AT1G51370, AT3G07055, AT5G18200, AT5G37485, AT3G03160, RHC2A, AT4G35730, RUG3, AT2G17030, AT1G32630, ROS3, RS27A, AT2G21195, AT2G43210, RAT5, AT3G58450, AT1G79290, LEJ1, AT2G43800, AT5G60710,
GS1, AT5G41450, AT1G02890, AT5G59740, AT3G29300, SK2, AT2G39020, pde191, AT2G31018, AT5G26180, AIRP2, PGSIP6, AT1G78882, AT4G25710, AT4G24610, LTPG1, CYCP4;1, AT4G10750, EXO84B, GolS1, NF-YC1, NET3A, AT5G01010, AT5G07135, AT1G60525,
AT5G24880, AT1G50510, AT1G29710, AT2G23070, AT1G06002, ORP1A, AT3G22980, AT5G67220, AT1G29700, AT3G49480, AT1G02110, MYC3, AT1G63980, MSR2, AT5G56940, TTA2, AT1G19460, AT3G61080, APRL6, AT5G02870, AT2G45530, AT5G10900, FIB1, AQI, NLA,
AT3G62200, AT3G50682, AT4G24330, AT4G33905, ABCB29, EULS3, AT5G55220, MEF29, AT2G20920, SS4, ULT1, HAOX2, GDPD5, HVA22B, ATG10, AT2G22400, PAP8, RIBA2, AT5G11960, RPL23AA, AT3G18210, AT5G43245, IRX9-L, CDPK6, AT3G53870,
AT4G02940, NAC004, AT5G35570, AT5G25450, PUB23, AT3G51940, CLE40, AT2G01920, UBP17, AT1G31790, CESA2, AT2G44630, AT1G50380, AT3G09430, NDPK2, AT3G54804, AT2G06000, AT3G21295, PLSP1, AT5G03490, AT1G12470, FHY1, SBP3, AT4G33960, PEX22,
PGPS2, AT1G77480, AT2G20722, AT2G46160, AT4G39838, AT1G18680, AT2G28920, AT5G52380, SDG20, RBP47A, CSR1, AT2G01070, AT5G06350, AT5G06670, AT5G02220, JAZ8, TET4, AT5G42950, AT2G36300, emb2734, OTP51, AT3G22100, AT4G22120, AT3G09750, AT5G41420,
AT5G67170, AT1G20070, AT2G42650, MED22B, AT1G07615, AT3G26700, NOXY2, AT1G28815, ISPF, AT3G61100, AT3G19360, GSTF6, AGL26, GUN4, AT1G71430, AT5G66540, AT2G02400, EMB2752, AT1G11710, AT4G01870, MHX, ABR1, AT5G01070, AT1G80750, GID1C,
AT1G44920, AT5G24650, AT1G74400, AT5G27390, AT1G48450, FEI1, DBR1, EIF2, LFR, LKP2, AT2G36430, RPS2, GSTU13, AT5G32450, PDE320, SUVH3, AT3G56830, AT3G49910, AT3G55080, AT5G33280, HIT3, AT3G62810, AT5G46030, AtPOT1b, AT5G08420,
AT5G65575, CYCD3;3, ATZW10, AT5G47090, ATR1, RLP51, RAD51D, AT1G08210, AT1G61700, AT1G20270, TSC10B, AT1G53330, PSB27, AT1G71350, AT1G69252, AT4G36050, AT5G19150, MTP11, HTB11, AT5G01175, AT1G54670, AT1G10720, AT3G14160, AT2G44640, SYP21,
ABCI20, AT2G40085, ELO3, AT5G12150, AACT1, AT3G50230, AT3G58140, CSDP1, AT5G41170, AT4G18580, DAA1, BGLU46, RS2Z32, PSAO, AT1G02060, EMB1674, AGT2, RBP45B, AT2G41760, Fes1C, AT1G52220, AT2G31740, AT5G48730, AT1G18540, AT5G57391,
AT3G47610, ASN3, AT1G08390, AT1G74060, COR27, PEX1, AT3G13277, UPL1, MES11, AT5G48830, AT2G46662, WDR5b, AT5G22680, AT1G02750, AT1G05280, AT1G33500, NOF1, PABN1, AT1G78265, AT5G07890, AT2G15630, AT2G14247, AT2G44255, AT5G02280, PRA1.E,
AT5G04710, PDIL5-1, MCM8, AT5G07140, WRKY53, GBF2, CKB2, AT3G05570, AT1G71740, AT2G18600, PIRL2, AT5G49435, SYP42, AT5G19050, AT2G41190, AT3G13435, AT3G07530, AT5G26790, AT4G10740, MIR161, AT3G08520, AT2G43370, AT1G33260, ADF6, ASA2,
AT5G24760, MSL3, AT4G28180, AT2G37585, AT2G20060, AT3G01920, AT2G37555, ENODL18, AT1G71110, AT1G71850, CIPK9, TLP11, CAT5, PQL3, CYSD1, RALF23, AT3G13700, PPa4, IMS1, SRFR1, AT3G26890, AT3G09720, AT3G01930, AT3G58600, MAKR1,
IDH-V, AT3G62710, AT2G47115, AT5G64735, AT3G11460, AT1G12500, AT4G37380, LSM3A, AT4G18230, ARC3, SEP4, AT5G25080, AT5G06360, AT1G07170, eIFiso4G2, PD1, AT5G04670, BPM4, AT3G20710, BES1, ATXR6, AT3G05755, PDE331, AT2G17020, AT1G02160,
AT5G05450, AT1G03180, HOS15, AT1G14060, AT3G05858, RAB1C, AT4G28260, AT5G27990, LCL1, AT1G17520, AT4G29090, FRA1, AT3G47910, AT3G14595, LACS6, AT3G48880, AT1G20490, AT5G47660, TIFY10B, TOC64-V, AT4G01593, PGSIP2, AT3G57570, RAN-1, AT2G38240,
AT3G01800, AT2G43110, AT1G33290, AT3G16300, BMY2, AT2G45315, AT2G46420, SK20, AT3G07300, AT5G02450, emb1974, AT5G52070, RABA1d, DRB4, AT5G13780, AT5G25800, AT5G57070, PLS, AT5G45428, AT1G53760, AT1G22750, AT5G08415, AT1G15260, AT4G26225, AT3G18870,
FLA16, NDP1, FAMT, AT5G65445, SPR1, PDV2, AT3G47570, AT1G30680, UBP7, AT3G47630, AT1G51550, BIO2, AT2G33180, AT1G52342, AT2G23348, AT4G36680, PAP15, HSFA1E, AT1G73940, AT2G46900, AT4G19610, FLA13, LGT9, AT1G31150, DMS11,
AT3G17430, AT5G01670, AT3G14600, GH9B7, AT4G08580, AT2G38330, APC7, AGD6, LON1, SWAP70, PAP13, HY5, AT4G00893, AT4G37530, CHX9

Regulon: AT3G57600 targets
